TP53 Regulates Transcription of Death Receptors and Ligands

Organism: Danio rerio
Source: Reactome R-DRE-6803211

Inferred computationally, by protein orthology, from the curated human pathway; names of forms and residue numbers follow that pathway's proteins.

Parent pathway: TP53 Regulates Transcription of Cell Death Genes

Evidence (PubMed): 9326928, 14623878, 19615968, 7566179, 16230375, 20353938, 10777207, 11382926, 15289308, 23365256

Steps:

Step 1. IGFBP3 binds TMEM219
Equation: IGFBP3 [extracellular region] + si:ch211-43o9.5 (zgc:158398) [plasma membrane] => IGFBP3:TMEM219 [plasma membrane]
Where:
  IGFBP3:TMEM219 = complex of IGFBP3, si:ch211-43o9.5 (zgc:158398)
Evidence (PubMed): 20353938

Participating genes (2): igfbp3, zgc:158398